MapMan bin: Protein biosynthesis > organelle machinery > translation termination > ribosome recycling factor (RRF)
Species: Fragaria vesca
Database: MapMan bin assignment (PLAZA 5.0)
Identifier: 17.7.5.3
Parent bin: Protein biosynthesis > organelle machinery > translation termination

Genes assigned to this bin (2):
- FvH4_6g53070
- FvH4_2g23500
